FMN biosynthesis in Rothia aeria

Class: Cofactor biosynthesis. Proteins placed by automatic annotation (unreviewed entries).

Sub-pathway: FMN from riboflavin (ATP route)
Step 1 of 1: riboflavin kinase (EC 2.7.1.26); FAD synthase (EC 2.7.7.2). Genes: RA11412_1245 (A0A2Z5QZ92)
  riboflavin + ATP = FMN + ADP + H(+) [RHEA:14357]
  FMN + ATP + H(+) = FAD + diphosphate [RHEA:17237]
